16bestgem Fucus serratus MALE: 4-amino-2-methyl-5-diphosphomethylpyrimidine biosynthesis II
Organism: Fucus serratus
5 reactions and 14 genes.

- ATP + pyridoxine → H+ + ADP + pyridoxine 5'-phosphate in the cytosol. ATP:pyridoxal 5'-phosphotransferase, encoded by F_serratus_M_contig100_112_1 and F_serratus_M_contig4203_12988_1.
- dioxygen + pyridoxine 5'-phosphate → hydrogen peroxide + pyridoxal 5'-phosphate in the cytosol. Pyridoxine 5-phosphate:oxygen oxidoreductase (deaminating), encoded by (F_serratus_M_contig301_9785_1) or (F_serratus_M_contig110_940_1) or (F_serratus_M_contig1550_3718_1) or (F_serratus_M_contig1409_2950_1) or (F_serratus_M_contig1442_3151_1) or (F_serratus_M_contig1409_2950_1 and F_serratus_M_contig301_9785_1).
- NADP+ + pyridoxine ⇌ H+ + NADPH + pyridoxal in the cytosol. Pyridoxine:NADP+ 4-oxidoreductase, encoded by (F_serratus_M_contig61_16835_1) or (F_serratus_M_contig359_11469_1).
- pyridoxal + ATP → pyridoxal 5'-phosphate + H+ + ADP in the cytosol. ATP:pyridoxal 5'-phosphotransferase, encoded by F_serratus_M_contig100_112_1 and F_serratus_M_contig4203_12988_1.
- 4-amino-2-methyl-5-(phosphooxymethyl)pyrimidine + ATP → 4-amino-2-methyl-5-(diphosphooxymethyl)pyrimidine + ADP in the cytosol. ATP:4-amino-2-methyl-5-phosphomethylpyrimidine phosphotransferase, encoded by (F_serratus_M_contig78_19040_1 and F_serratus_M_contig5718_16115_1) or (F_serratus_M_contig2474_7870_1 and F_serratus_M_contig841_19794_1) or (F_serratus_M_contig1386_2784_1).

Genes: F_serratus_M_contig100_112_1, F_serratus_M_contig4203_12988_1, F_serratus_M_contig301_9785_1, F_serratus_M_contig110_940_1, F_serratus_M_contig1550_3718_1, F_serratus_M_contig1409_2950_1, F_serratus_M_contig1442_3151_1, F_serratus_M_contig61_16835_1, F_serratus_M_contig359_11469_1, F_serratus_M_contig78_19040_1, F_serratus_M_contig5718_16115_1, F_serratus_M_contig2474_7870_1, F_serratus_M_contig841_19794_1, F_serratus_M_contig1386_2784_1